# DNA damage response > nonhomologous end-joining (NHEJ) repair > Ku70-Ku80 helicase complex

Organism: Citrus clementina
Source: MapMan bin assignment (PLAZA 5.0)

DNA damage response > nonhomologous end-joining (NHEJ) repair > Ku70-Ku80 helicase complex > component KU70 (1):
- LOC18047984 (ATP-dependent DNA helicase 2 subunit KU70)

DNA damage response > nonhomologous end-joining (NHEJ) repair > Ku70-Ku80 helicase complex > component KU80 (1):
LOC18050206

Identifier: 14.4.1
Parent bin: DNA damage response > nonhomologous end-joining (NHEJ) repair
Child terms with annotated genes: DNA damage response > nonhomologous end-joining (NHEJ) repair > Ku70-Ku80 helicase complex > component KU70 (1); DNA damage response > nonhomologous end-joining (NHEJ) repair > Ku70-Ku80 helicase complex > component KU80 (1)
